AMP biosynthesis via salvage pathway in Vibrio aquaticus

Class: Purine metabolism. Proteins placed by automatic annotation (unreviewed entries).

Sub-pathway: AMP from ADP
Step 1 of 1: adenylate kinase (EC 2.7.4.3). Genes: adk (EJ063_10490, A0A432CZ82)
  AMP + ATP = 2 ADP [RHEA:12973]

Sub-pathway: AMP from adenine
Step 1 of 1: adenine phosphoribosyltransferase (EC 2.4.2.7). Genes: apt (EJ063_06245, A0A3S0MP33)
  AMP + diphosphate = 5-phospho-alpha-D-ribose 1-diphosphate + adenine [RHEA:16609]
